Folate Metabolism in Stanieria cyanosphaera PCC 7437
Subsystem of EMBL GEMs Stanieria cyanosphaera PCC 7437, a genome-scale metabolic model of Stanieria cyanosphaera PCC 7437. It holds 10 reactions and 10 genes.
The model file names no subsystems; reactions are grouped by the subsystem or pathway that their identifiers have in BiGG, VMH, KEGG or MetaCyc, so a group may be only a fragment of its pathway.

1. Glycolaldehyde dehydrogenase, EC 1.2.1.21
   Glycolaldehyde + H2O + Nicotinamide adenine dinucleotide -> Glycolate + 2 H+ + Nicotinamide adenine dinucleotide - reduced  (cytosol)
   Genes: WP_015191331.1

2. 2-amino-4-hydroxy-6-hydroxymethyldihydropteridine diphosphokinase
   ATP + 2 Amino 4 hydroxy 6 hydroxymethyl 7 8 dihydropteridine -> AMP + H+ + 2 Amino 4 hydroxy 6 hydroxymethyl 7 8 dihydropteridine diphosphate  (cytosol)
   Genes: WP_015192553.1

3. Dihydropteroate synthase, EC 2.5.1.15
   4-Aminobenzoate + 2 Amino 4 hydroxy 6 hydroxymethyl 7 8 dihydropteridine diphosphate -> Dihydropteroate + Diphosphate  (cytosol)
   Genes: WP_015192553.1

4. Aminomethyltransferase, EC 2.1.2.10
   5-Formyltetrahydrofolate + H+ -> H2O + 5,10-Methenyltetrahydrofolate  (cytosol)
   Genes: WP_015192903.1 or WP_041619951.1

5. Methenyltetrahydrofolate cyclohydrolase, EC 3.5.4.9
   H2O + 5,10-Methenyltetrahydrofolate <-> 10-Formyltetrahydrofolate + H+  (cytosol)
   Genes: WP_015192915.1

6. Formyltetrahydrofolate deformylase, EC 3.5.1.10
   10-Formyltetrahydrofolate + H2O -> Formate + H+ + 5,6,7,8-Tetrahydrofolate  (cytosol)
   Genes: WP_015191967.1

7. Glycine Cleavage System, EC 2.1.2.10
   Glycine + Nicotinamide adenine dinucleotide + 5,6,7,8-Tetrahydrofolate -> CO2 + 5,10-Methylenetetrahydrofolate + Nicotinamide adenine dinucleotide - reduced + Ammonium  (cytosol)
   Genes: WP_015192903.1 and WP_015195058.1 and WP_015195099.1 and WP_015195100.1

8. Methylenetetrahydrofolate dehydrogenase (NADP), EC 1.5.1.5
   5,10-Methylenetetrahydrofolate + Nicotinamide adenine dinucleotide phosphate <-> 5,10-Methenyltetrahydrofolate + Nicotinamide adenine dinucleotide phosphate - reduced  (cytosol)
   Genes: WP_015192915.1

9. Tetrahydrofolate aminomethyltransferase, EC 2.1.2.10
   H2O + 5,10-Methenyltetrahydrofolate -> 5-Formyltetrahydrofolate + H+  (cytosol)

10. 5 10 methylenetetrahydrofolatereductase  NADPH, EC 1.5.1.20
   2 H+ + 5,10-Methylenetetrahydrofolate + Nicotinamide adenine dinucleotide phosphate - reduced -> 5-Methyltetrahydrofolate + Nicotinamide adenine dinucleotide phosphate  (cytosol)
   Genes: WP_015193539.1